L-phenylalanine degradation in Kaistella jeonii

Class: Amino-acid degradation. Proteins placed by automatic annotation (unreviewed entries).

Other members. Genes: OA86_07920 (A0A0C1D5Y0)
